Vasopressin-regulated water reabsorption
Sus scrofa pathway, WikiPathways WP5085
This pathway was inferred from Homo sapiens pathway WP5085.gpml (WP5085_r139119) with a 94.0% conversion rate.
Classified as: vasopressin signaling pathway; kidney collecting duct principal cell; kidney cell; water transport pathway

This pathway describes Vasopressin-regulated water reabsorption from the kidney tubules of the nephrons back into the circulation. Vasopressin, antidiuretic hormone (ADH), is a peptide hormone produced in neurons of the hypothalamus in response to changes in response to extracellular fluid hypertonicity (hyperosmolality), and is secreted into the circulation. When it reaches the kidney, it binds to Vasopressin 2 receptors, triggering an intracellular signaling cascade that ultimately leads to aquaporin 2 (AQP2) vesicles inserted in the apical membrane. This increases the water permeability of the membrane. An osmotic gradient then drives water transport from the collecting duct through AQP2, and water exits the cell on the basolateral side, and back into the circulation.

This description was adapted from Wikipedia and KEGG.

This pathway was modeled from KEGG.

How the pathway is wired (the order is not curated; it follows the arrows of the diagram):
1. AVP -> AVPR2
2. AVPR2 -> GNAS
3. GNAS -> (ADCY3, ADCY6, ADCY9)
4. (ADCY3, ADCY6, ADCY9) -> cAMP
5. cAMP -> PRKACA:PRKACB:PRKACG complex
6. PRKACA:PRKACB:PRKACG complex -> (ARHGDIA, ARHGDIB, ARHGDIG)
7. PRKACA:PRKACB:PRKACG complex -> (CREB3, CREB1, CREB3L2, CREB3L3, CREB3L1, CREB3L4, CREB5)
8. PRKACA:PRKACB:PRKACG complex -> AQP2 {P}
9. (ARHGDIA, ARHGDIB, ARHGDIG) -> F-actin depolymerization (dashed line)
10. (CREB3, CREB1, CREB3L2, CREB3L3, CREB3L1, CREB3L4, CREB5) -> AQP2 {P}
11. (CREB3, CREB1, CREB3L2, CREB3L3, CREB3L1, CREB3L4, CREB5) drives transcription or translation of DNA [nucleus]
12. STX4 is linked to VAMP2
13. Water -> Water (catalysed by AQP2 {P})
14. Water -> Water (catalysed by (AQP3, AQP4))
15. AQP2 {P} -> vesicle (dashed line)
16. vesicle -> vesicle (dashed line)
17. vesicle -> Degradation (dashed line)
18. vesicle -> vesicle
19. vesicle -> AQP2 {P} (dashed line)
20. AQP3 -> Water

Also drawn, without a connecting line: (RAB11B, RAB11A); DCTN2:DCTN4:DCTN1:DCTN5:DCTN6 complex; DYNC1H1; DYNC1LI1; DYNC2H1; DYNLL1; DYNC1I1; DYNC1LI2; DYNC2LI1; DYNLL2; DYNC1I2; NSF; AQP2 {P}; RAB5A; RAB5B [vesicle]; RAB5C [vesicle]; AQP2 {P} [vesicle]; AQP2 [vesicle]

Members (44): AQP3, DCTN2, AQP2, AVP, RAB11B, PRKACA, PRKACB, GNAS, PRKACG, ARHGDIA, RAB5A, RAB11A, STX4, ADCY3, CREB3, CREB1, CREB3L2, CREB3L3, CREB3L1, CREB3L4, CREB5, DYNC2H1, DYNC2LI1, DYNLL2, DYNLL1, DYNC1LI1, DYNC1I2, DYNC1I1, DYNC1LI2, DYNC1H1, DCTN4, DCTN1, DCTN5, DCTN6, VAMP2, NSF, ADCY6, ADCY9, ARHGDIB, ARHGDIG, AVPR2, AQP4, RAB5B, RAB5C

Compounds: Water, cAMP

Diagram labels: Collecting duct principal cell; Basolateral membrane; Renal interstitium fluid (blood); Urinary lumen; Apical membrane; Dynein; Microtubule; Dynactin; Exocytosis; Nucleus; Water homeostasis; Recycling; Early endosome; Urinary excretion; Tight junction
References:
- Bonilla-Felix M (2004) Development of water transport in the collecting duct. Am J Physiol Renal Physiol. PMID 15522987
- Ward DT et al. (1999) Modulation of vasopressin-elicited water transport by trafficking of aquaporin2-containing vesicles. Annu Rev Physiol. PMID 10099706
- Deen PM et al. (2000) Routing of the aquaporin-2 water channel in health and disease. Eur J Cell Biol. PMID 11001488
- Nielsen S et al. (1999) Physiology and pathophysiology of renal aquaporins. J Am Soc Nephrol. PMID 10073616
- Boone M et al. (2008) Physiology and pathophysiology of the vasopressin-regulated renal water reabsorption. Pflugers Arch. PMID 18431594
- Takata K et al. (2008) Localization and trafficking of aquaporin 2 in the kidney. Histochem Cell Biol. PMID 18566824
- Nielsen S et al. (2002) Aquaporins in the kidney: from molecules to medicine. Physiol Rev. PMID 11773613
- Nguyen MK et al. (2003) Molecular pathogenesis of nephrogenic diabetes insipidus. Clin Exp Nephrol. PMID 14586738
- Uawithya P et al. (2008) Transcriptional profiling of native inner medullary collecting duct cells from rat kidney. Physiol Genomics. PMID 17956998
- Marples D et al. (1999) Long-term regulation of aquaporins in the kidney. Am J Physiol. PMID 10070156
- Fenton RA et al. (2008) Recent discoveries in vasopressin-regulated aquaporin-2 trafficking. Prog Brain Res. PMID 18655910